Pathway: Sulfur relay system - Sphingosinicella sp. BN140058
KEGG pathway sphs04122
Organism: Sphingosinicella sp. BN140058 (Prokaryotes > Bacteria > Alphaproteobacteria > Sphingosinicella)
Genes are placed on KEGG's reference pathway by orthology. The organism may not use every step.
Only part of this genome's gene assignments is listed here.
Class: Genetic Information Processing > Folding, sorting and degradation

Interactions and regulation (reference wiring, genes placed by orthology):
- Key: -> activation, -| inhibition, => induced expression, =| repressed expression, --- binding, -+- dissociation, ..> indirect effect, -/- lost interaction, ... state change.
- ETR14_20290 [iscS]/ETR14_20295 [iscS] -> sseA
- ETR14_20290 [iscS]/ETR14_20295 [iscS] -> ETR14_25505 [moeB]

Genes:
- mnmA (ETR14_13385): tRNA 2-thiouridine(34) synthase MnmA [K00566; EC 2.8.1.13]
- sseA (ETR14_04030): 3-mercaptopyruvate sulfurtransferase [K01011; EC 2.8.1.1, 2.8.1.2]
- thiS (ETR14_19975): sulfur carrier protein [K03154]
- ETR14_19955: molybdopterin synthase catalytic subunit [K03635; EC 2.8.1.12]
- ETR14_25030: molybdenum cofactor biosynthesis protein MoaE [K03635; EC 2.8.1.12]
- moaC (ETR14_25020): cyclic pyranopterin monophosphate synthase MoaC [K03637; EC 4.6.1.17]
- moaB (ETR14_25025): molybdenum cofactor biosynthesis protein B [K03638; EC 2.7.7.75]
- moaA (ETR14_25005): GTP 3',8-cyclase MoaA [K03639; EC 4.1.99.22]
- ETR14_20290: aminotransferase class V-fold PLP-dependent enzyme [K04487; EC 2.8.1.7]
- ETR14_20295: cysteine desulfurase [K04487; EC 2.8.1.7]
- ETR14_25505: HesA\/MoeB\/ThiF family protein [K21029; EC 2.7.7.80]
